Organism: Vaccinium macrocarpon
Source: MapMan bin assignment (PLAZA 5.0)

Genes assigned to this bin (2):
- vmacro17087
- vmacro17088

MapMan bin: Redox homeostasis > thiol-based redox regulation > peroxiredoxin activities > atypical 2-Cys peroxiredoxin (PrxQ)
Identifier: 10.4.2.2
Parent bin: Redox homeostasis > thiol-based redox regulation > peroxiredoxin activities
